Two-component system - Candidatus Midichloria mitochondrii
KEGG pathway mmn02020
Organism: Candidatus Midichloria mitochondrii (Prokaryotes > Bacteria > Alphaproteobacteria > Midichloria)
Derived from the reference map by orthology, which does not show that the pathway is active here.
Class: Environmental Information Processing > Signal transduction

Interactions and regulation (reference wiring, genes placed by orthology):
  Potassium cation is linked to baeS (relation type not given).
  baeS activates ompR by phosphorylation.
  Nitrogen is linked to ntrY (relation type not given).
  ntrY activates midi_00433 [ntrX] by phosphorylation.

Genes:
  phoB (midi_00834): phosphate regulon transcriptional regulatory protein PhoB [K07657]
  baeS (midi_00463): signal transduction histidine kinase [K07638; EC 2.7.13.3]
  ompR (midi_00551): two component transcriptional regulator, winged helix family [K07659]
  midi_00976: peptidase S1C, Do [K04771; EC 3.4.21.107]
  fliC (midi_00596): flagellin fliC [K02406]
  motA (midi_00465): flagellar motor protein MotA duplicate [K02556]
  motA (midi_00970): flagellar motor protein MotA [K02556]
  dnaA (midi_00001): chromosomal replication initiation protein dnaA [K02313]
  ddpX (midi_00429): D-Ala-D-Ala dipeptidase [K08641; EC 3.4.13.22]
  csrA (midi_00309): carbon storage regulator [K03563]
  glnA (midi_01032): glutamine synthetase type I [K01915; EC 6.3.1.2]
  ntrY (midi_00664): nitrogen regulation protein NtrY [K13598; EC 2.7.13.3]
  midi_00433: phosphoglycerate mutase [K13599]
  midi_00509: transcriptional regulator FlbD [K07713]
  rpoN (midi_00411): RNA polymerase sigma-54 factor [K03092]
  midi_01242: ubiquinol-cytochrome c reductase iron-sulfur subunit OS [K00411; EC 7.1.1.8]
  qcrB (midi_01241): cytochrome b [K00412]
  cYT1 (midi_00891): cytochrome c1 heme protein precursor [K00413]
  midi_00683: putative cytochrome C transmembrane protein [K08738]
  ccoN (midi_01174): Cbb3-type cytochrome oxidase, subunit I [K00404; EC 7.1.1.9]
  ccoO (midi_01172): cytochrome c oxidase, cbb3-type, subunit II [K00405]
  ccoP (midi_01171): cytochrome c oxidase, cbb3-type, subunit III [K00406]
  cydA (midi_00095): cytochrome d ubiquinol oxidase subunit I [K00425; EC 7.1.1.7]
  appB (midi_00096): cytochrome d ubiquinol oxidase subunit II [K00426; EC 7.1.1.7]
  tolC (midi_00050): type I secretion outer membrane protein [K12340]
  midi_00612: glycosyl hydrolase, family 5 protein [K01179; EC 3.2.1.4]
